# Cyanoamino acid metabolism - Weissella jogaejeotgali
KEGG pathway wjo00460
Organism: Weissella jogaejeotgali (Prokaryotes > Bacteria > Bacilli > Weissella)
Genes are placed on KEGG's reference pathway by orthology. The organism may not use every step.
Only part of this genome's gene assignments is listed here.
Class: Metabolism > Metabolism of other amino acids

Reactions:
* L-Asparagine => L-Aspartate. L-Asparagine + H2O <=> L-Aspartate + Ammonia (R00485, EC 3.5.1.1). Catalysed by L-asparaginase: FOL01_1845.
* Glycine <=> L-Serine. 5,10-Methylenetetrahydrofolate + Glycine + H2O <=> Tetrahydrofolate + L-Serine (R00945, EC 2.1.2.1). Catalysed by glycine hydroxymethyltransferase: FOL01_1773.
